Degradation of flavonoids - Thermococcus camini
KEGG pathway tcq00946
Organism: Thermococcus camini (Prokaryotes > Archaea > Methanobacteriota > Thermococcus)
Derived from the reference map by orthology, which does not show that the pathway is active here.
Class: Metabolism > Biosynthesis of other secondary metabolites

Flavonoids are polyphenolic compounds with the C6-C3-C6 skeleton structure. Natural flavonoids, including their O-glycoside and C-glycoside forms, are synthesized as plant secondary metabolites and thus ubiquitously found in foods of plant origin. Because of the potential health benefits of dietary flavonoids, there has been much interest in characterizing the involvement of gut microbiome and identifying key metabolites and their interactions. For example, equol metabolized from soy products is known to have estrogenic activity.

## Reactions
Daidzin => Daidzein. Daidzin + H2O <=> Daidzein + beta-D-Glucose (R13051, EC 3.2.1.21). Catalysed by beta-glucosidase: TIRI35C_1806.
Genistin => Genistein. Genistin + H2O <=> Genistein + beta-D-Glucose (R13052, EC 3.2.1.21). Catalysed by beta-glucosidase: TIRI35C_1806.
Isoquercitrin => Quercetin. Isoquercitrin + H2O <=> Quercetin + beta-D-Glucose (R13065, EC 3.2.1.21). Catalysed by beta-glucosidase: TIRI35C_1806.
Naringenin 7-O-beta-D-glucoside => Naringenin. Naringenin 7-O-beta-D-glucoside + H2O <=> Naringenin + beta-D-Glucose (R13081, EC 3.2.1.21). Catalysed by beta-glucosidase: TIRI35C_1806.
